Isoleucine, leucine, valine biosynthesis in Humisphaera borealis M1803

Genome GCF_015169395.1 (Planctomycetota); 10 of 11 orthologous groups present.

- IlvA, Threonine deaminase (COG1171; EC 4.3.1.19): IPV69_RS01960 (WP_206293234.1, 400 aa)
  L-threonine = 2-oxobutanoate + NH4(+)
- IlvB, Acetolactate synthase large subunit (COG0028; EC 2.2.1.6): IPV69_RS12990 (WP_206295542.1, 583 aa)
  2 pyruvate + H(+) = (2S)-2-acetolactate + CO2
- IlvH, Acetolactate synthase small subunit (COG0440; EC 2.2.1.6): IPV69_RS09575 (WP_206294882.1, 187 aa)
  2 pyruvate + H(+) = (2S)-2-acetolactate + CO2
- IlvC, Ketol-acid reductoisomerase (COG0059; EC 1.1.1.86): IPV69_RS21545 (WP_206291788.1, 339 aa)
  (1) (2R)-2,3-dihydroxy-3-methylbutanoate + NADP(+) = (2S)-2-acetolactate + NADPH + H(+). (2) (2R,3R)-2,3-dihydroxy-3-methylpentanoate + NADP(+) = (S)-2-ethyl-2-hydroxy-3-oxobutanoate + NADPH + H(+)
- IlvD, Dihydroxyacid dehydratase (COG0129; EC 4.2.1.9): IPV69_RS03545 (WP_206293534.1, 571 aa), IPV69_RS05790 (WP_206293972.1, 651 aa), IPV69_RS18335 (WP_206291171.1, 579 aa)
  (2R)-2,3-dihydroxy-3-methylbutanoate = 3-methyl-2-oxobutanoate + H2O
- LeuA, Isopropylmalate synthase (COG0119; EC 2.3.3.13): IPV69_RS04955 (WP_206293808.1, 536 aa), IPV69_RS10470 (WP_206295058.1, 516 aa)
  3-methyl-2-oxobutanoate + acetyl-CoA + H2O = (2S)-2-isopropylmalate + CoA + H(+)
- LeuC, 3-isopropylmalate dehydratase large subunit (COG0065; EC 4.2.1.33): IPV69_RS17460 (WP_206291004.1, 468 aa)
  (2R,3S)-3-isopropylmalate = (2S)-2-isopropylmalate
- LeuD, 3-isopropylmalate dehydratase small subunit (COG0066; EC 4.2.1.33): IPV69_RS12030 (WP_206295356.1, 186 aa)
  (2R,3S)-3-isopropylmalate = (2S)-2-isopropylmalate
- IlvE, Branched-chain amino acid aminotransferase (COG0115; EC 2.6.1.42): IPV69_RS00455 (WP_206292941.1, 302 aa), IPV69_RS16575 (WP_206290802.1, 284 aa), IPV69_RS25560 (WP_206292562.1, 294 aa)
  L-leucine + 2-oxoglutarate = 4-methyl-2-oxopentanoate + L-glutamate
- AspB, Alanine aminotransferase (COG0436; EC 2.6.1.2): IPV69_RS01420 (WP_206293129.1, 373 aa), IPV69_RS03285 (WP_206293483.1, 401 aa), IPV69_RS08775 (WP_206294706.1, 413 aa), IPV69_RS12155 (WP_206295381.1, 390 aa), IPV69_RS25450 (WP_206292540.1, 415 aa)
  L-alanine + 2-oxoglutarate = pyruvate + L-glutamate
Not found in this genome: TyrB (COG1448)
